MapMan bin: Phytohormone action > cytokinin > perception and signal transduction
Species: Lupinus albus
Database: MapMan bin assignment (PLAZA 5.0)
Identifier: 11.4.2
Parent bin: Phytohormone action > cytokinin
Child terms with annotated genes: Phytohormone action > cytokinin > perception and signal transduction > receptor protein (AHK) (9); Phytohormone action > cytokinin > perception and signal transduction > signal transducer (AHP) (16); Phytohormone action > cytokinin > perception and signal transduction > signalling pathway activator (CKI1) (1); Phytohormone action > cytokinin > perception and signal transduction > B-type ARR response activator (14); Phytohormone action > cytokinin > perception and signal transduction > A-type ARR response negative regulator (16)

Phytohormone action > cytokinin > perception and signal transduction > receptor protein (AHK) (9):
- Lalb_Chr13g0294521
- Lalb_Chr13g0294501
- Lalb_Chr04g0258751
- Lalb_Chr05g0222031
- Lalb_Chr13g0294411
- Lalb_Chr04g0247261
- Lalb_Chr16g0387371
- Lalb_Chr08g0230581
- Lalb_Chr07g0187061

Phytohormone action > cytokinin > perception and signal transduction > signal transducer (AHP) (16):
- Lalb_Chr03g0039141
- Lalb_Chr24g0396161
- Lalb_Chr10g0092901
- Lalb_Chr06g0163241
- Lalb_Chr06g0167851
- Lalb_Chr02g0148471
- Lalb_Chr24g0395251
- Lalb_Chr10g0092891
- Lalb_Chr02g0142971
- Lalb_Chr08g0242941
- Lalb_Chr01g0012371
- Lalb_Chr10g0093251
- Lalb_Chr18g0055851
- Lalb_Chr20g0118241
- Lalb_Chr25g0280161
- Lalb_Chr24g0395481

Phytohormone action > cytokinin > perception and signal transduction > signalling pathway activator (CKI1) (1):
- Lalb_Chr21g0309561

Phytohormone action > cytokinin > perception and signal transduction > B-type ARR response activator (14):
Lalb_Chr07g0182211, Lalb_Chr07g0187181, Lalb_Chr08g0233921, Lalb_Chr08g0244351, Lalb_Chr11g0072761, Lalb_Chr11g0075631, Lalb_Chr12g0198571, Lalb_Chr12g0201001, Lalb_Chr14g0361821, Lalb_Chr15g0089351, Lalb_Chr18g0058951, Lalb_Chr20g0121051, Lalb_Chr23g0268321, Lalb_Chr23g0275751

Phytohormone action > cytokinin > perception and signal transduction > A-type ARR response negative regulator (16):
Lalb_Chr01g0007791, Lalb_Chr01g0017191, Lalb_Chr03g0032771, Lalb_Chr04g0253461, Lalb_Chr05g0217281, Lalb_Chr07g0182491, Lalb_Chr08g0236131, Lalb_Chr08g0239201, Lalb_Chr09g0326551, Lalb_Chr11g0066031, Lalb_Chr11g0070521, Lalb_Chr12g0201321, Lalb_Chr17g0343671, Lalb_Chr19g0132401, Lalb_Chr20g0110171, Lalb_Chr23g0272171
